Organism: Canis lupus familiaris

Ligands in cell-cell communication lists:
COL4A3: listed by ConnectomeDB2025; inferred from the human pair; PMID 10493512
COMP: listed by ConnectomeDB2025; inferred from the human pair; PMID 20033473
SIRPA: listed by ConnectomeDB2025; inferred from the human pair; PMID 10572074
SIRPB2: listed by ConnectomeDB2025; inferred from the human pair; PMID 15383453
THBS1: listed by ConnectomeDB2025; inferred from the human pair; PMID 10397731, 11980922, 19004835, 8550562, 9169439

Receptor: CD47